Glycerolipid metabolism - Candidatus Jettenia sp.
KEGG pathway jet00561
Organism: Candidatus Jettenia sp. (Prokaryotes > Bacteria > Planctomycetota > Jettenia)
The steps and any description are KEGG's general ones. This genome's genes are matched to them by orthology.
Only part of this genome's gene assignments is listed here.
Class: Metabolism > Lipid metabolism

Sulfoquinovosyldiacylglycerol (SQDG) biosynthesis, glucose-1P => SQDG (module M01048, partly present)
1) D-Glucose 1-phosphate => UDP-glucose. UTP + D-Glucose 1-phosphate <=> Diphosphate + UDP-glucose (R00289, EC 2.7.7.9). Catalysed by UTP---glucose-1-phosphate uridylyltransferase: L3J17_14320.
2) UDP-glucose => UDP-6-sulfoquinovose. UDP-glucose + Sulfite <=> UDP-6-sulfoquinovose + H2O (R05775, EC 3.13.1.1). Catalysed by UDP-sulfoquinovose synthase: L3J17_13160.
3) UDP-6-sulfoquinovose + 1,2-Diacyl-sn-glycerol => Sulfoquinovosyldiacylglycerol. Reaction R06867.

Further reactions
- 1-Acyl-sn-glycerol 3-phosphate => Phosphatidate. Phosphatidate + CoA <=> 1-Acyl-sn-glycerol 3-phosphate + Acyl-CoA (R02241, EC 2.3.1.51). Catalysed by 1-acyl-sn-glycerol-3-phosphate acyltransferase: L3J17_00965, L3J17_05150.
- Acyl phosphate + sn-Glycerol 3-phosphate => 1-Acyl-sn-glycerol 3-phosphate. Acyl phosphate + sn-Glycerol 3-phosphate <=> 1-Acyl-sn-glycerol 3-phosphate + Orthophosphate (R12241, EC 2.3.1.275). Catalysed by acyl phosphate:glycerol-3-phosphate acyltransferase: plsY (L3J17_06610).
- D-Glyceraldehyde <=> D-Glycerate. D-Glyceraldehyde + NAD+ + H2O <=> D-Glycerate + NADH + H+ (R01752, EC 1.2.1.3). Catalysed by aldehyde dehydrogenase (NAD+): L3J17_03645.
- Acyl-[acyl-carrier protein] => Acyl phosphate. Acyl-[acyl-carrier protein] + Orthophosphate <=> Acyl phosphate + Acyl-carrier protein (R12240, EC 2.3.1.274). Catalysed by phosphate acyltransferase: plsX (L3J17_09450).
